NAD(+) biosynthesis in Ferrovibrio terrae

Class: Cofactor biosynthesis. Proteins placed by automatic annotation (unreviewed entries).

Sub-pathway: deamido-NAD(+) from nicotinate D-ribonucleotide
Step 1 of 1: nicotinate-nucleotide adenylyltransferase (EC 2.7.7.18). Genes: nadD (FNB15_05705, A0A516GZ68)
  nicotinate beta-D-ribonucleotide + ATP + H(+) = deamido-NAD(+) + diphosphate [RHEA:22860]

Sub-pathway: NAD(+) from deamido-NAD(+) (L-Gln route)
Step 1 of 1: NAD(+) synthase (glutamine-hydrolyzing) (EC 6.3.5.1). Genes: nadE (FNB15_13430, A0A516H358)
  deamido-NAD(+) + L-glutamine + ATP + H2O = L-glutamate + AMP + diphosphate + NAD(+) + H(+) [RHEA:24384]

Sub-pathway: iminoaspartate from L-aspartate (dehydrogenase route)
Step 1 of 1: aspartate dehydrogenase (EC 1.4.1.21). Genes: nadX (FNB15_12385, A0A516H2N1)
  L-aspartate + NAD(+) + H2O = oxaloacetate + NH4(+) + NADH + H(+) [RHEA:11788]
  L-aspartate + NADP(+) + H2O = oxaloacetate + NH4(+) + NADPH + H(+) [RHEA:11784]
